Chronic myeloid leukemia - Mustela lutreola (European mink)
KEGG pathway mlk05220
Organism: Mustela lutreola (European mink) (Eukaryotes > Animals > Mammals > Carnivora)
Derived from the reference map by orthology, which does not show that the pathway is active here.
Class: Human Diseases > Cancer: specific types

## Interactions and regulation (reference wiring, genes placed by orthology)
  Key: -> activation, -| inhibition, => induced expression, =| repressed expression, --- binding, -+- dissociation, ..> indirect effect, -/- lost interaction, ... state change.
  ABL1/BCR -> GRB2; STAT5A/131815766 [STAT5B]
  ABL1/BCR -> the complex of CRKL/CRK + CBL; SHC1 group (SHC1, SHC2, SHC3, SHC4) (phosphorylation)
  ABL1/BCR ..> MYC
  the complex of CRKL/CRK + CBL -> PIK3CD group (PIK3CD, PIK3CB, PIK3CA, PIK3R3, PIK3R2, PIK3R1)
  PIK3CD group is linked to AKT3/AKT2/AKT1 via Phosphatidylinositol-3,4,5-trisphosphate
  AKT3/AKT2/AKT1 -> CHUK/IKBKB/IKBKG; MDM2 (phosphorylation)
  AKT3/AKT2/AKT1 -| BAD; CDKN1B (phosphorylation)
  BAD -| BCL2L1
  CHUK/IKBKB/IKBKG phosphorylates NFKBIA
  MDM2 -| TP53
  GRB2 -> GAB2; SOS2/SOS1
  GAB2 -> PIK3CD group; PTPN11
  SOS2/SOS1 -> HRAS group (HRAS, KRAS, NRAS, 131810524 [NRAS])
  HRAS group -> BRAF/RAF1/ARAF
  BRAF/RAF1/ARAF -> MAP2K1/MAP2K2 (phosphorylation)
  MAP2K1/MAP2K2 -> MAPK1/MAPK3 (phosphorylation)
  STAT5A/131815766 [STAT5B] => BCL2L1
  NFKB1/RELA -+- NFKBIA
  131812651 [CDKN2A] -/- MDM2
  TP53 => CDKN1A
  CDKN1A -| the complex of CDK4/CDK6 + CCND1
  the complex of CDK4/CDK6 + CCND1 phosphorylates RB1
  131812651 [CDKN2A] -/- the complex of CDK4/CDK6 + CCND1
  TP53 -/- CDKN1A; GADD45A/GADD45G/GADD45B; BAX; BAK1; DDB2; POLK
  E2F1/E2F2/E2F3 -+- RB1
  TGFB1/TGFB2/TGFB3 -> the complex of TGFBR2 + TGFBR1
  the complex of TGFBR2 + TGFBR1 -> SMAD3 (phosphorylation)
  SMAD4 --- SMAD3
  MECOM -> the complex of HDAC1/HDAC2 + CTBP1/CTBP2
  MECOM/RUNX1 -> the complex of HDAC1/HDAC2 + CTBP1/CTBP2

## Genes
  PIK3CD (131809015): phosphatidylinositol 4,5-bisphosphate 3-kinase catalytic subunit delta isoform isoform X1 [K00922; EC 2.7.1.153]
  PIK3CB (131824589): phosphatidylinositol 4,5-bisphosphate 3-kinase catalytic subunit beta isoform isoform X1 [K00922; EC 2.7.1.153]
  PIK3CA (131824847): phosphatidylinositol 4,5-bisphosphate 3-kinase catalytic subunit alpha isoform [K00922; EC 2.7.1.153]
  CDK4 (131838541): cyclin-dependent kinase 4 isoform X1 [K02089; EC 2.7.11.22]
  CDK6 (131829369): cyclin-dependent kinase 6 [K02091; EC 2.7.11.22]
  BAD (131814653): bcl2-associated agonist of cell death [K02158]
  BAX (131817775): apoptosis regulator BAX [K02159]
  NFKB1 (131829855): nuclear factor NF-kappa-B p105 subunit isoform X1 [K02580]
  PIK3R3 (131810162): phosphatidylinositol 3-kinase regulatory subunit gamma isoform X1 [K02649]
  PIK3R2 (131823754): phosphatidylinositol 3-kinase regulatory subunit beta [K02649]
  PIK3R1 (131832309): phosphatidylinositol 3-kinase regulatory subunit alpha isoform X1 [K02649]
  HRAS (131818337): GTPase HRas isoform X1 [K02833]
  SOS2 (131836536): son of sevenless homolog 2 isoform X1 [K03099]
  SOS1 (131840500): son of sevenless homolog 1 isoform X1 [K03099]
  POLK (131832361): DNA polymerase kappa [K03511; EC 2.7.7.7]
  GRB2 (131816784): growth factor receptor-bound protein 2 [K04364]
  BRAF (131829849): serine/threonine-protein kinase B-raf isoform X1 [K04365; EC 2.7.11.1]
  RAF1 (131824239): RAF proto-oncogene serine/threonine-protein kinase isoform X1 [K04366; EC 2.7.11.1]
  MAP2K1 (131835957): dual specificity mitogen-activated protein kinase kinase 1 isoform X1 [K04368; EC 2.7.12.2]
  MAP2K2 (131823312): dual specificity mitogen-activated protein kinase kinase 2 [K04369; EC 2.7.12.2]
  MAPK1 (131811758): mitogen-activated protein kinase 1 [K04371; EC 2.7.11.24]
  MAPK3 (131820131): mitogen-activated protein kinase 3 [K04371; EC 2.7.11.24]
  MYC (131826401): myc proto-oncogene protein [K04377]
  TGFBR2 (131824456): TGF-beta receptor type-2 isoform X1 [K04388; EC 2.7.11.30]
  GADD45A (131809793): growth arrest and DNA damage-inducible protein GADD45 alpha [K04402]
  GADD45G (131812894): growth arrest and DNA damage-inducible protein GADD45 gamma isoform X1 [K04402]
  GADD45B (131823251): growth arrest and DNA damage-inducible protein GADD45 beta [K04402]
  CRKL (131811098): crk-like protein [K04438]
  CRK (131816057): adapter molecule crk isoform X1 [K04438]
  TP53 (131815809): cellular tumor antigen p53 isoform X1 [K04451]
  AKT3 (131815063): RAC-gamma serine/threonine-protein kinase isoform X1 [K04456; EC 2.7.11.1]
  AKT2 (131817507): RAC-beta serine/threonine-protein kinase isoform X1 [K04456; EC 2.7.11.1]
  AKT1 (131837056): RAC-alpha serine/threonine-protein kinase [K04456; EC 2.7.11.1]
  MECOM (131824888): histone-lysine N-methyltransferase MECOM isoform X1 [K04462; EC 2.1.1.367]
  CHUK (131828549): inhibitor of nuclear factor kappa-B kinase subunit alpha isoform X1 [K04467; EC 2.7.11.10]
  CTBP1 (131827221): C-terminal-binding protein 1 isoform X1 [K04496; EC 1.1.1.428]
  CTBP2 (131830568): C-terminal-binding protein 2 isoform X1 [K04496; EC 1.1.1.428]
  SMAD4 (131810886): mothers against decapentaplegic homolog 4 isoform X1 [K04501]
  CCND1 (131817001): G1/S-specific cyclin-D1 [K04503]
  BCL2L1 (131807889): bcl-2-like protein 1 isoform X1 [K04570]
  TGFBR1 (131812377): TGF-beta receptor type-1 isoform X1 [K04674; EC 2.7.11.30]
  CBL (131837043): E3 ubiquitin-protein ligase CBL isoform X1 [K04707; EC 2.3.2.27]
  NFKBIA (131836470): NF-kappa-B inhibitor alpha [K04734]
  RELA (131815578): transcription factor p65 [K04735]
  HDAC1 (131809310): histone deacetylase 1 [K06067; EC 3.5.1.98]
  HDAC2 (131833482): histone deacetylase 2 isoform X1 [K06067; EC 3.5.1.98]
  SHC1 (131814353): SHC-transforming protein 1 isoform X1 [K06279]
  RB1 (131813843): retinoblastoma-associated protein [K06618]
  ABL1 (131813028): tyrosine-protein kinase ABL1 isoform X1 [K06619; EC 2.7.10.2]
  E2F3 (131834799): transcription factor E2F3 isoform X1 [K06620]
  131812651: cyclin-dependent kinase inhibitor 2A [K06621]
  CDKN1B (131839026): cyclin-dependent kinase inhibitor 1B [K06624]
  CDKN1A (131833891): cyclin-dependent kinase inhibitor 1 [K06625]
  MDM2 (131839136): E3 ubiquitin-protein ligase Mdm2 isoform X1 [K06643; EC 2.3.2.27]
  IKBKB (131820342): inhibitor of nuclear factor kappa-B kinase subunit beta isoform X1 [K07209; EC 2.7.11.10]
  IKBKG (131822182): NF-kappa-B essential modulator isoform X1 [K07210]
  PTPN11 (131811048): tyrosine-protein phosphatase non-receptor type 11 isoform X1 [K07293; EC 3.1.3.48]
  KRAS (131838926): GTPase KRas isoform X1 [K07827]
  NRAS (131810307): GTPase NRas isoform X1 [K07828]
  131810524: LOW QUALITY PROTEIN: GTPase NRas-like [K07828]
  GAB2 (131840261): GRB2-associated-binding protein 2 [K08091]
  RUNX1 (131825345): runt-related transcription factor 1 isoform X1 [K08367]
  ARAF (131821130): serine/threonine-protein kinase A-Raf isoform X1 [K08845; EC 2.7.11.1]
  BCR (131811783): breakpoint cluster region protein [K08878; EC 2.7.11.1]
  E2F2 (131809711): transcription factor E2F2 [K09389]
  DDB2 (131812400): DNA damage-binding protein 2 [K10140]
  STAT5A (131816588): signal transducer and activator of transcription 5A [K11223]
  131815766: signal transducer and activator of transcription 5B isoform X1 [K11224]
  TGFB1 (131817494): transforming growth factor beta-1 proprotein isoform X1 [K13375]
  TGFB2 (131815106): transforming growth factor beta-2 proprotein isoform X1 [K13376]
  TGFB3 (131836852): transforming growth factor beta-3 proprotein [K13377]
  BAK1 (131834235): bcl-2 homologous antagonist/killer isoform X1 [K14021]
  SHC2 (131823143): SHC-transforming protein 2 [K17447]
  SHC3 (131812476): SHC-transforming protein 3 [K17448]
  SHC4 (131836254): SHC-transforming protein 4 [K17449]
  E2F1 (131807833): transcription factor E2F1 isoform X1 [K17454]
  SMAD3 (131835965): mothers against decapentaplegic homolog 3 isoform X1 [K23605]
